Heme O biosynthesis in Methylobacterium aquaticum

Class: Porphyrin-containing compound metabolism. Proteins placed by automatic annotation (unreviewed entries).

Sub-pathway: heme O from protoheme
Step 1 of 1: heme o synthase (EC 2.5.1.141). Genes: cyoE (Maq22A_1p32765, A0A0C6FK76), ctaB (VP06_02275, A0A0J6T3Q1)
  heme b + (2E,6E)-farnesyl diphosphate + H2O = Fe(II)-heme o + diphosphate [RHEA:28070]
